A KEGG organism pathway
Organism: Rhizoctonia solani (Eukaryotes > Fungi > Basidiomycetes > Agaricomycetes)
Derived from the reference map by orthology, which does not show that the pathway is active here.
Only part of this genome's gene assignments is listed here.

[Interactions and regulation (reference wiring, genes placed by orthology)]
- Key: -> activation, -| inhibition, => induced expression, =| repressed expression, --- binding, -+- dissociation, ..> indirect effect, -/- lost interaction, ... state change.
- the complex of RhiXN_03404 [MAD2] + RhiXN_08450 [CDC20] -> the complex of RhiXN_03404 [MAD2] + RhiXN_08450 [CDC20]
- the complex of RhiXN_03404 [MAD2] + RhiXN_08450 [CDC20] -| the complex of RhiXN_12017 [APC1]/RhiXN_02942 [APC6]/RhiXN_02774 [APC10] + RhiXN_08450 [CDC20]
- RhiXN_09602 [CDC28] ..> RhiXN_02143 [PHO85]
- RhiXN_04076 [CDC7] -> RhiXN_02309 [MCM7] group (RhiXN_02309 [MCM7], RhiXN_11011 [MCM4], RhiXN_06521 [MCM2], RhiXN_02176 [MCM3], RhiXN_10037 [MCM6]) (phosphorylation)
- RhiXN_01605 [MOB1]/RhiXN_02100 [MOB1] -> RhiXN_03758 [CDC14] (phosphorylation)

[Genes]
- RhiXN_02309: DNA replication licensing factor MCM2/3/5 family pretein [K02210; EC 5.6.2.3]
- RhiXN_11011: DNA replication licensing factor MCM2/3/5 family pretein [K02212; EC 5.6.2.3]
- RhiXN_04076: kinase domain protein [K02214; EC 2.7.11.1]
- RhiXN_00514: Serine/threonine-protein kinase [K02216; EC 2.7.11.1]
- RhiXN_00146: cysteine peptidase C50 [K02365; EC 3.4.22.49]
- RhiXN_02969: protein arginine N-methyltransferase 5 [K02516; EC 2.1.1.320]
- RhiXN_03404: spindle assembly checkpoint protein [K02537]
- RhiXN_06521: DNA replication licensing factor MCM2/3/5 family pretein [K02540; EC 5.6.2.3]
- RhiXN_02176: DNA replication licensing factor MCM2/3/5 family pretein [K02541; EC 5.6.2.3]
- RhiXN_10037: DNA replication licensing factor MCM2/3/5 family pretein [K02542; EC 5.6.2.3]
- RhiXN_01680: cell cycle checkpoint Rad1 [K02830; EC 3.1.11.2]
- RhiXN_02285: Skp1 family [K03094]
- RhiXN_05375: Skp1 family [K03094]
- RhiXN_09946: Skp1 family [K03094]
- RhiXN_12017: anaphase-promoting complex subunit 1 [K03348]
- RhiXN_02942: cell division control protein 16 [K03353]
- RhiXN_02774: anaphase-promoting complex subunit 10 [K03357]
- RhiXN_08450: WD40 domain-containing protein [K03363]
- RhiXN_00748: protein phosphatase PP2A regulatory subunit A [K03456]
- RhiXN_10954: Zf-rbx1 domain-containing protein [K03868; EC 2.3.2.32]
- RhiXN_00549: mitogen activated protein kinase [K04371; EC 2.7.11.24]
- RhiXN_00551: mitogen activated protein kinase kinase [K04371; EC 2.7.11.24]
- RhiXN_03191: protein phosphatase 2 (formerly 2A), catalytic subunit [K04382; EC 3.1.3.16]
- RhiXN_09602: cyclin-dependent kinase [K04563; EC 2.7.11.22]
- RhiXN_03758: Tyrosine-protein phosphatase [K06639; EC 3.1.3.16, 3.1.3.48]
- RhiXN_02143: cyclin-dependent kinase [K06655; EC 2.7.11.22]
- RhiXN_01605: Mob1/phocein family [K06685]
- RhiXN_02100: Mob1/phocein family [K06685]
- RhiXN_03522: other/TTK protein kinase [K08866; EC 2.7.12.1]

This pathway is Cell cycle - yeast - Rhizoctonia solani.
KEGG pathway rsx04111
Class: Cellular Processes > Cell growth and death

Mitotic cell cycle progression is accomplished through a reproducible sequence of events, DNA replication (S phase) and mitosis (M phase) separated temporally by gaps (G1 and G2 phases). G1, S, and G2 phases are collectively known as interphase. In yeast Cdc28 is the catalytic subunit of the cyclin-dependent kinase (CDK). At G1 phase Cdc28 associates with G1-cyclins Cln1 to Cln3, while B-type cyclins Clb1 to Clb6 regulate Cdc28 during S, G2, and M phases. Cln3/Cdc28 activity is required for cells to pass through 'start', the commitment point in G1. When Cln3/Cdc28 accumulates more than a certain threshold, SBF (Swi4/Swi6) and MBF (Mbp1/Swi6) are activated, promoting transcription of Cln1, Cln2, and other genes required for S-phase progression. Cln1 and Cln2 interacting with Cdc28 promote activation of B-type cyclin associated CDK, which drives DNA replication and entry into mitosis. Specifically, Cdc28 association with Clb2 and Clb1 promotes entry into mitosis. Cells suffering from DNA damage, spindle misorientation, or spindle assembly defect do not undergo the metaphase-anaphase transition for chromosome segregation and fail to exit from mitosis. The spindle assembly checkpoint activates Mad2, which in turn prevents chromosome segregation by inhibiting degradation of the securin Pds1. Moreover, Pds1 is phosphorylated and stabilized in response to DNA damage in a Chk1-dependent manner. The spindle checkpoint is also involved in the Cdc14 release from the nucleolus. Cdc14 dephosphorylates Swi5, Sic1, and Cdh1, leading to inhibition of Cdc28 and degradation of cyclin required for mitotic exit.
